Amino acid metabolism > degradation > aromatic amino acid > tyrosine > homogentisate dioxygenase
Physcomitrium patens, MapMan bin assignment (PLAZA 5.0)

Identifier: 4.2.8.4.2
Parent bin: Amino acid metabolism > degradation > aromatic amino acid > tyrosine

Genes assigned to this bin (1):
- LOC112293512 (homogentisate 1,2-dioxygenase)
